Organism: Pedobacter yulinensis. Proteins placed by automatic annotation (unreviewed entries).

Sub-pathway: 5-aminolevulinate from L-glutamyl-tRNA(Glu)
Step 1 of 2: glutamyl-tRNA reductase (EC 1.2.1.70). Genes: hemA (C7T94_07220, A0A2T3HQ55)
  (S)-4-amino-5-oxopentanoate + tRNA(Glu) + NADP(+) = L-glutamyl-tRNA(Glu) + NADPH + H(+) [RHEA:12344]
Step 2 of 2: glutamate-1-semialdehyde 2,1-aminomutase (EC 5.4.3.8). Genes: hemL (C7T94_07235, A0A2T3HPY5)
  (S)-4-amino-5-oxopentanoate = 5-aminolevulinate [RHEA:14265]

Sub-pathway: coproporphyrinogen-III from 5-aminolevulinate
Step 1 of 4: porphobilinogen synthase (EC 4.2.1.24). Genes: C7T94_07230 (A0A2T3HPU5)
  2 5-aminolevulinate = porphobilinogen + 2 H2O + H(+) [RHEA:24064]
Step 4 of 4: uroporphyrinogen decarboxylase (EC 4.1.1.37). Genes: hemE (C7T94_07255, A0A2T3HPX9)
  uroporphyrinogen III + 4 H(+) = coproporphyrinogen III + 4 CO2 [RHEA:19865]

Sub-pathway: protoporphyrinogen-IX from coproporphyrinogen-III (AdoMet route)
Step 1 of 1: coproporphyrinogen dehydrogenase (EC 1.3.98.3). Genes: hemN (C7T94_08965, A0A2T3HJX5)
  coproporphyrinogen III + 2 S-adenosyl-L-methionine = protoporphyrinogen IX + 2 5'-deoxyadenosine + 2 L-methionine + 2 CO2 [RHEA:15425]

Sub-pathway: protoporphyrin-IX from protoporphyrinogen-IX
Step 1 of 1. Genes: C7T94_07260 (A0A2T3HPV4)
  protoporphyrinogen IX + 3 A = protoporphyrin IX + 3 AH2 [RHEA:62000]

Pathway: protoporphyrin-IX biosynthesis (porphyrin-containing compound metabolism) in Pedobacter yulinensis.
